A KEGG organism pathway
Organism: Planococcus liqunii (Prokaryotes > Bacteria > Bacilli > Planococcus)
Genes are placed on KEGG's reference pathway by orthology. The organism may not use every step.
Only part of this genome's gene assignments is listed here.

[Reaction sequence 1 (genes listed for only part of it)]
1. GTP => Formamidopyrimidine nucleoside triphosphate. GTP + H2O <=> Formamidopyrimidine nucleoside triphosphate (R00428, EC 3.5.4.16). Catalysed by GTP cyclohydrolase IA: folE (QWY22_11940).
2. Formamidopyrimidine nucleoside triphosphate => 2,5-Diaminopyrimidine nucleoside triphosphate. Formamidopyrimidine nucleoside triphosphate + H2O <=> 2,5-Diaminopyrimidine nucleoside triphosphate + Formate (R05046, EC 3.5.4.16). Catalysed by GTP cyclohydrolase IA: folE.
3. 2,5-Diaminopyrimidine nucleoside triphosphate <=> 2,5-Diamino-6-(5'-triphosphoryl-3',4'-trihydroxy-2'-oxopentyl)-amino-4-oxopyrimidine (R05048, EC 3.5.4.16). Catalysed by GTP cyclohydrolase IA: folE.
4. 2,5-Diamino-6-(5'-triphosphoryl-3',4'-trihydroxy-2'-oxopentyl)-amino-4-oxopyrimidine => 7,8-Dihydroneopterin 3'-triphosphate. 7,8-Dihydroneopterin 3'-triphosphate + H2O <=> 2,5-Diamino-6-(5'-triphosphoryl-3',4'-trihydroxy-2'-oxopentyl)-amino-4-oxopyrimidine (R04639, EC 3.5.4.16). Catalysed by GTP cyclohydrolase IA: folE.
5. 7,8-Dihydroneopterin 3'-triphosphate => Dihydroneopterin phosphate. Reaction R04638.
6. Dihydroneopterin phosphate => 7,8-Dihydroneopterin. Reaction R04621.
* Alternative to steps 5-6: 7,8-Dihydroneopterin 3'-triphosphate => 7,8-Dihydroneopterin. 7,8-Dihydroneopterin 3'-triphosphate + 3 H2O <=> 7,8-Dihydroneopterin + 3 Orthophosphate (R04620, EC 3.1.3.1). Catalysed by alkaline phosphatase: QWY22_18315.
7. 7,8-Dihydroneopterin => 6-(Hydroxymethyl)-7,8-dihydropterin. 7,8-Dihydroneopterin <=> Glycolaldehyde + 6-(Hydroxymethyl)-7,8-dihydropterin (R03504, EC 4.1.2.25). Catalysed by 7,8-dihydroneopterin aldolase/epimerase/oxygenase: folB (QWY22_00375).
8. 6-(Hydroxymethyl)-7,8-dihydropterin => 6-Hydroxymethyl-7,8-dihydropterin diphosphate. ATP + 6-(Hydroxymethyl)-7,8-dihydropterin <=> AMP + 6-Hydroxymethyl-7,8-dihydropterin diphosphate (R03503, EC 2.7.6.3). Catalysed by 2-amino-4-hydroxy-6-hydroxymethyldihydropteridine diphosphokinase: folK (QWY22_00380).
9. From the product of step 7: 6-(Hydroxymethyl)-7,8-dihydropterin => Dihydropteroate. 6-(Hydroxymethyl)-7,8-dihydropterin + 4-Aminobenzoate <=> Dihydropteroate + H2O (R03066, EC 2.5.1.15). Catalysed by dihydropteroate synthase: folP (QWY22_00370).
10. From the product of step 8: 6-Hydroxymethyl-7,8-dihydropterin diphosphate => Dihydropteroate. 6-Hydroxymethyl-7,8-dihydropterin diphosphate + 4-Aminobenzoate <=> Diphosphate + Dihydropteroate (R03067, EC 2.5.1.15). Catalysed by dihydropteroate synthase: folP.
11. Dihydropteroate => Dihydrofolate. ATP + Dihydropteroate + L-Glutamate <=> ADP + Orthophosphate + Dihydrofolate (R02237, EC 6.3.2.12, 6.3.2.17). Catalysed by dihydrofolate synthase / folylpolyglutamate synthase: QWY22_07735.
12. Dihydrofolate <=> Tetrahydrofolate. Tetrahydrofolate + NAD+ <=> Dihydrofolate + NADH + H+ (R00936, EC 1.5.1.3). Catalysed by dihydrofolate reductase: QWY22_11470. Alternatively: Tetrahydrofolate + NADP+ <=> Dihydrofolate + NADPH + H+ (R00939, EC 1.5.1.3). Catalysed by dihydrofolate reductase: QWY22_11470.

[Reaction sequence 2]
1. GTP => Formamidopyrimidine nucleoside triphosphate. Reaction R00428 (folE), as in step 1 of reaction sequence 1.
2. Formamidopyrimidine nucleoside triphosphate => 2,5-Diaminopyrimidine nucleoside triphosphate. Reaction R05046 (folE), as in step 2 of reaction sequence 1.
3. 2,5-Diaminopyrimidine nucleoside triphosphate => 2,5-Diamino-6-(5'-triphosphoryl-3',4'-trihydroxy-2'-oxopentyl)-amino-4-oxopyrimidine. Reaction R05048 (folE), as in step 3 of reaction sequence 1.
4. 2,5-Diamino-6-(5'-triphosphoryl-3',4'-trihydroxy-2'-oxopentyl)-amino-4-oxopyrimidine => 7,8-Dihydroneopterin 3'-triphosphate. Reaction R04639 (folE), as in step 4 of reaction sequence 1.
5. 7,8-Dihydroneopterin 3'-triphosphate => 6-Carboxy-5,6,7,8-tetrahydropterin. 7,8-Dihydroneopterin 3'-triphosphate + H2O <=> 6-Carboxy-5,6,7,8-tetrahydropterin + Acetaldehyde + Triphosphate (R09959, EC 4.1.2.50). Catalysed by 6-pyruvoyltetrahydropterin/6-carboxytetrahydropterin synthase: queD (QWY22_07230).
6. 6-Carboxy-5,6,7,8-tetrahydropterin => 7-Carboxy-7-carbaguanine. 6-Carboxy-5,6,7,8-tetrahydropterin <=> 7-Carboxy-7-carbaguanine + Ammonia (R10002, EC 4.3.99.3). Catalysed by 7-carboxy-7-deazaguanine synthase: queE (QWY22_07225).
7. 7-Carboxy-7-carbaguanine => 7-Cyano-7-carbaguanine. 2 ATP + Ammonia + 7-Carboxy-7-carbaguanine <=> 2 AMP + 2 Diphosphate + 7-Cyano-7-carbaguanine (R09978, EC 6.3.4.20). Catalysed by 7-cyano-7-deazaguanine synthase: queC (QWY22_07235).
8. 7-Cyano-7-carbaguanine => 7-Aminomethyl-7-carbaguanine. 7-Aminomethyl-7-carbaguanine + 2 NADP+ <=> 7-Cyano-7-carbaguanine + 2 NADPH + 2 H+ (R07605, EC 1.7.1.13). Catalysed by 7-cyano-7-deazaguanine reductase: queF (QWY22_01210).

[Reaction sequence 3]
1. GTP => (8S)-3',8-Cyclo-7,8-dihydroguanosine 5'-triphosphate. GTP + S-Adenosyl-L-methionine + Reduced acceptor <=> (8S)-3',8-Cyclo-7,8-dihydroguanosine 5'-triphosphate + 5'-Deoxyadenosine + L-Methionine + Acceptor (R09394, EC 4.1.99.22). Catalysed by GTP 3',8-cyclase: moaA (QWY22_09760).
2. (8S)-3',8-Cyclo-7,8-dihydroguanosine 5'-triphosphate => Precursor Z. (8S)-3',8-Cyclo-7,8-dihydroguanosine 5'-triphosphate + H2O <=> Precursor Z + Diphosphate (R11372, EC 4.6.1.17). Catalysed by cyclic pyranopterin monophosphate synthase: moaC (QWY22_09730).
3. Precursor Z => Molybdopterin. Precursor Z + 2 Thiocarboxy-[sulfur-carrier protein] <=> Molybdopterin + 2 Sulfur-carrier protein (R09395, EC 2.8.1.12). Catalysed by molybdopterin synthase catalytic subunit: QWY22_09745.
4. Molybdopterin => Adenylated molybdopterin. ATP + Molybdopterin <=> Diphosphate + Adenylated molybdopterin (R09726, EC 2.7.7.75). Catalysed by molybdopterin adenylyltransferase: QWY22_09725.
5. Adenylated molybdopterin => Molybdoenzyme molybdenum cofactor. Adenylated molybdopterin + Molybdate <=> Molybdoenzyme molybdenum cofactor + AMP + H2O (R09735, EC 2.10.1.1). Catalysed by molybdopterin molybdotransferase: QWY22_09735.

[Further reactions]
* GTP => 2,5-Diamino-6-(5-phospho-D-ribosylamino)pyrimidin-4(3H)-one. GTP + 4 H2O <=> Formate + 2,5-Diamino-6-(5-phospho-D-ribosylamino)pyrimidin-4(3H)-one + 2 Orthophosphate (R00425, EC 3.5.4.25). Catalysed by GTP cyclohydrolase II: QWY22_01375; 3,4-dihydroxy 2-butanone 4-phosphate synthase / GTP cyclohydrolase II: QWY22_16875.
* 7,8-Dihydroneopterin 3'-triphosphate => 6-Pyruvoyltetrahydropterin. 7,8-Dihydroneopterin 3'-triphosphate <=> 6-Pyruvoyltetrahydropterin + Triphosphate (R04286, EC 4.2.3.12). Catalysed by 6-pyruvoyltetrahydropterin/6-carboxytetrahydropterin synthase: queD.
* 7,8-Dihydroneopterin => 7,8-Dihydroxanthopterin. 7,8-Dihydroneopterin + Oxygen <=> 7,8-Dihydroxanthopterin + Formate + Glycolaldehyde (R11037, EC 1.13.11.81). Catalysed by 7,8-dihydroneopterin aldolase/epimerase/oxygenase: folB.
* 7,8-Dihydroneopterin <=> 7,8-Dihydromonapterin (R11073, EC 5.1.99.8). Catalysed by 7,8-dihydroneopterin aldolase/epimerase/oxygenase: folB.
* Dihydrofolate <=> Folate. Dihydrofolate + NAD+ <=> Folate + NADH + H+ (R02235, EC 1.5.1.3). Catalysed by dihydrofolate reductase: QWY22_11470.
* Folate => Tetrahydrofolate. Tetrahydrofolate + 2 NAD+ <=> Folate + 2 NADH + 2 H+ (R00937, EC 1.5.1.3). Catalysed by dihydrofolate reductase: QWY22_11470.
* Tetrahydrofolate <=> THF-L-glutamate. ATP + Tetrahydrofolate + L-Glutamate <=> ADP + Orthophosphate + THF-L-glutamate (R00942, EC 6.3.2.17). Catalysed by dihydrofolate synthase / folylpolyglutamate synthase: QWY22_07735.
* Folate => Tetrahydrofolate. Tetrahydrofolate + 2 NADP+ <=> Folate + 2 NADPH + 2 H+ (R00940, EC 1.5.1.3). Catalysed by dihydrofolate reductase: QWY22_11470.
* Dihydrofolate <=> Folate. Dihydrofolate + NADP+ <=> Folate + NADPH + H+ (R02236, EC 1.5.1.3). Catalysed by dihydrofolate reductase: QWY22_11470.
* 7,8-Dihydrobiopterin => Tetrahydrobiopterin. Tetrahydrobiopterin + NADP+ <=> 7,8-Dihydrobiopterin + NADPH + H+ (R11765, EC 1.5.1.3). Catalysed by dihydrofolate reductase: QWY22_11470.
* Molybdoenzyme molybdenum cofactor => Guanylyl molybdenum cofactor. Molybdoenzyme molybdenum cofactor + GTP <=> Guanylyl molybdenum cofactor + Diphosphate (R11581, EC 2.7.7.77). Catalysed by molybdenum cofactor guanylyltransferase: QWY22_09755.
* Chorismate => 4-Amino-4-deoxychorismate. Chorismate + L-Glutamine <=> 4-Amino-4-deoxychorismate + L-Glutamate (R01716, EC 2.6.1.85). Catalysed by para-aminobenzoate synthetase component II: QWY22_18540; para-aminobenzoate synthetase / 4-amino-4-deoxychorismate lyase: pabB (QWY22_18535).
* 4-Amino-4-deoxychorismate => 4-Aminobenzoate. 4-Amino-4-deoxychorismate <=> 4-Aminobenzoate + Pyruvate (R05553, EC 4.1.3.38). Catalysed by para-aminobenzoate synthetase / 4-amino-4-deoxychorismate lyase: pabB.
* THF-polyglutamate <=> THF-polyglutamate. ATP + THF-polyglutamate(n) + L-Glutamate <=> ADP + Orthophosphate + THF-polyglutamate(n+1) (R04241, EC 6.3.2.17). Catalysed by dihydrofolate synthase / folylpolyglutamate synthase: QWY22_07735.

Name of this pathway: Folate biosynthesis - Planococcus liqunii
KEGG pathway pliq00790
Class: Metabolism > Metabolism of cofactors and vitamins

[Modules complete in this genome]
* Tetrahydrofolate biosynthesis, GTP => THF (M00126)
* Molybdenum cofactor biosynthesis, GTP => molybdenum cofactor (M00880)
* PreQ1 biosynthesis, GTP => 7-Aminomethyl-7-deazaguanine (M00988)
